UDP-N-acetyl-D-glucosamine biosynthesis II

Organism: Spirodela polyrhiza
Source: SpirodelaCyc enzyme list, placed on PMN pathways by enzyme name (computationally predicted pathway/genome database)

Steps:
1. D-glucopyranose + ATP => D-glucopyranose 6-phosphate + ADP + H+ (EC 2.7.1.1, 2.7.1.2; GLUCOKIN-RXN)
   enzyme: hexokinase, encoded by SPIPO16G0021200, SPIPO2G0121500, SPIPO28G0013700, SPIPO6G0009800
2. α-D-glucose 6-phosphate <=> β-D-fructofuranose 6-phosphate (EC 5.3.1.9; PGLUCISOM-RXN)
   enzyme: glucose-6-phosphate isomerase, encoded by SPIPO4G0014300, SPIPO2G0103800
3. L-glutamine + β-D-fructofuranose 6-phosphate <=> L-glutamate + D-glucosamine 6-phosphate (EC 2.6.1.16; L-GLN-FRUCT-6-P-AMINOTRANS-RXN)
   no enzyme is linked to this step in the database
4. D-glucosamine 6-phosphate + acetyl-CoA => N-acetyl-D-glucosamine 6-phosphate + H+ + coenzyme A (EC 2.3.1.4; GLUCOSAMINEPNACETYLTRANS-RXN)
   enzyme: glucosamine-6-phosphate acetyltransferase, encoded by SPIPO28G0004300
5. N-acetyl-D-glucosamine 6-phosphate => N-acetyl-α-D-glucosamine 1-phosphate (EC 5.4.2.3; PHOSACETYLGLUCOSAMINEMUT-RXN)
   enzyme: phosphoacetylglucosamine mutase, encoded by SPIPO0G0016200
6. UTP + N-acetyl-α-D-glucosamine 1-phosphate + H+ => UDP-N-acetyl-α-D-glucosamine + diphosphate (EC 2.7.7.23; NAG1P-URIDYLTRANS-RXN)
   enzyme: N-acetylglucosamine-1-phosphate uridyltransferase, encoded by SPIPO7G0027800

Genes (9): SPIPO16G0021200, SPIPO2G0121500, SPIPO28G0013700, SPIPO6G0009800, SPIPO4G0014300, SPIPO2G0103800, SPIPO28G0004300, SPIPO0G0016200, SPIPO7G0027800

Identifier: UDPNACETYLGALSYN-PWY
Synonyms: UDP-N-acetylgalactosamine biosynthesis; hexosamine biosynthetic pathway
Pathway class: UDP-N-acetyl-D-glucosamine Biosynthesis
Evidence in the reference record: computational

Summary (from the reference record of this pathway):
General Information: UDP-N-acetyl-α-D-glucosamine (UDP-GlcNAc) plays an important role in protein and lipid glycosylation in eukaryotes. The glycans on cell surface glycoproteins are instrumental for cell-cell or cell-matrix interactions, although their exact function is poorly understood [PMID 8278542]. Asn (N)-linked glycans (N-glycans) are components of most membrane-associated and secreted proteins in eukaryotic cells. N-glycans are assembled by the initial step of the transfer of a synthesized dolichol-linked oligosaccharide precursor en bloc to a nascent polypeptide chain in the endoplasmic reticulum (see dolichyl-diphosphooligosaccharide biosynthesis) [PMID 17138701]. UDP-GlcNAc also involves the generation of glycosylphosphatidylinositol linkers for anchoring a variety of cell surface molecules to the plasma membrane. Glycosylphosphatidylinositol assembly initiates with the transfer of GlcNAc from UDP-GlcNAc to an L-1-phosphatidyl-inositol (see reaction an L-1-phosphatidyl-inositol + UDP-N-acetyl-α-D-glucosamine = a 6-(N-acetyl-α-D-glucosaminyl)-1-phosphatidyl-1D-myo-inositol + UDP + H+) [PMID 15772281], which is catalyzed by O-linked N-acetylglucosamine transferases (OGTs). OGT activity is required during gametogenesis and embryogenesis [PMID 12136030]. Generation of UDP-GlcNAc is possible by both de novo synthesis (this pathway) and salvage pathways, and the respective enzymes have been identified. In Arabidopsis, enzymes have been predicted to catalyze all the steps of this pathway, but their catalytic activities remain to be ascertained.
